Pathway: Base excision repair - Brevundimonas intermedia
KEGG pathway bir03410
Organism: Brevundimonas intermedia (Prokaryotes > Bacteria > Alphaproteobacteria > Brevundimonas)
The steps and any description are KEGG's general ones. This genome's genes are matched to them by orthology.
Only part of this genome's gene assignments is listed here.
Class: Genetic Information Processing > Replication and repair

Genes:
- ACETKC_01980: DNA-3-methyladenine glycosylase [K01247; EC 3.2.2.21]
- ligA (ACETKC_06720): DNA ligase (NAD+) [K01972; EC 6.5.1.2]
- polA (ACETKC_16585): DNA polymerase I [K02335; EC 2.7.7.7]
- mutY (ACETKC_04045): A/G-specific adenine glycosylase [K03575; EC 3.2.2.31]
- recJ (ACETKC_07260): single-stranded-DNA-specific exonuclease [K07462; EC 3.1.-.-]
- mutM (ACETKC_01745): formamidopyrimidine-DNA glycosylase [K10563; EC 3.2.2.23, 4.2.99.18]
- nth (ACETKC_00340): endonuclease III [K10773; EC 3.2.2.-, 4.2.99.18]
